Organism: Desulfoscipio gibsoniae DSM 7213, genome GCF_000233715.2 (Clostridia); 1 of 2 orthologous groups of one pathway present.

- AdhE, Succinate-semialdehyde dehydrogenase (COG1012; EC 1.2.1.16): DESGI_RS04275 (WP_006521100.1, 872 aa)
Not found in this genome: PutA (COG0506)

Pathway or system: Proline degradation.
